Inositol phosphate metabolism in Aspergillus oryzae
Subsystem of panAsp_v2 (panAsp-GEM), a genome-scale metabolic model of Aspergillus oryzae. It holds 9 reactions and 13 genes.

1. Phosphatidylinositol phospholipase C (r193), EC 4.6.1.13
   1-phosphatidyl-1D-myo-inositols → diglycerides + 1D-myo-inositol 1,2-cyclic phosphate  (cytoplasm)
   Genes: AO090003001009

2. Myo-inositol-phosphate synthase (r194), EC 5.5.1.4
   alpha-D-glucose 6-phosphate → 1D-myo-inositol 3-phosphate  (cytoplasm)
   Genes: AO090701000359

3. Inositol monophosphatase (r195), EC 3.1.3.25
   H2O + 1D-myo-inositol 3-phosphate → myo-inositol + phosphate  (cytoplasm)
   Genes: AO090038000262 or AO090124000088 or AO090206000077;AO090206000078

4. Myo-inositol oxygenase (r198), EC 1.13.99.1
   myo-inositol + oxygen → D-glucuronate  (cytoplasm)
   Genes: AO090011000613

5. Myo-inositol 2-dehydrogenase (r206), EC 1.1.1.18
   myo-inositol + NAD(+) → 2-keto-myo-inositol + NADH  (cytoplasm)
   Genes: AO090011000044;AO090001000624;AO090011000612;AO090120000018;AO090011000611

6. Phytase (r199), EC 3.1.3.8
   myo-inositol hexakisphosphate → myo-inositol + 6 phosphate  (cytoplasm)
   Genes: AO090124000063;AO090010000202;AO090010000201 or AO090023000481 or AO090023000692 or AO090023000448

7. Phosphoinositide phosphatase (r203), EC 3.1.3.36
   1-phosphatidyl-1D-myo-inositol 4,5-bisphosphates + H2O → phosphate + 1-phosphatidyl-1D-myo-inositol 4-phosphates  (cytoplasm)
   Genes: AO090023000764;AO090023000763

8. Inositol polyphosphate phosphatase (r204), EC 3.1.3.56
   H2O + 1D-myo-inositol 1,4,5-trisphosphate → 1D-myo-inositol 1,4-bisphosphate + phosphate  (cytoplasm)
   Genes: AO090102000272

9. Inositol-1,4-bisphosphate 1-phosphatase (r205), EC 3.1.3.57
   H2O + 1D-myo-inositol 1,4-bisphosphate → myo-inositol + phosphate  (cytoplasm)